# Plxna4
Organism: Rattus norvegicus

Ligands in cell-cell communication lists:
Clu (Clusterin): listed by ConnectomeDB2025; inferred from the human pair; PMID 27378688
Sema3a (Semaphorin-3A): listed by ConnectomeDB2025; inferred from the human pair; PMID 15721238, 19020035, 25335892, 26633812, 33503438
Sema3b: listed by ConnectomeDB2025; inferred from the human pair; PMID 25335892
Sema3c: listed by ConnectomeDB2025; inferred from the human pair; PMID 29661844
Sema3g: listed by ConnectomeDB2025; inferred from the human pair; PMID 32365351
Sema6a: listed by ConnectomeDB2025; inferred from the human pair; PMID 15814794, 20606624
Sema6b (Semaphorin-6B): listed by ConnectomeDB2025; inferred from the human pair; PMID 15814794, 26633812
Sema6d: listed by ConnectomeDB2025; inferred from the human pair; PMID 14977921